Organism: Cucumis melo

Inferred computationally, by protein orthology, from the curated rice pathway; names of forms and residue numbers follow that pathway's proteins.

Steps:

Step 1: GDP-mannose 4,6-dehydratase
Reaction: GDP-Man [cytosol] => H2O [cytosol] + GDP-4-dehydro-6-deoxy-D-mannose [cytoplasm]
Enzyme or catalyst: GDP-mannose 4,6-dehydratase [Golgi membrane], GDP-mannose 4,6-dehydratase activity (EC 4.2.1.47)
Where:
  GDP-Man = GDP-alpha-D-mannose(2-)
  GDP-4-dehydro-6-deoxy-D-mannose = GDP-4-dehydro-6-deoxy-alpha-D-mannose
  GDP-mannose 4,6-dehydratase = any of LOC103496951, LOC103493184, Homologues of UDP-glucuronate 4-epimerase (LOC_OS02G54890.1), Homologues of NAD dependent epimerase/dehydratase family protein (LOC_OS08G03570.1), LOC103483360, Homologues of UEL-1, LOC103488221, LOC103493529
  Homologues of UDP-glucuronate 4-epimerase (LOC_OS02G54890.1) = any of LOC103487319, LOC103503248
  Homologues of NAD dependent epimerase/dehydratase family protein (LOC_OS08G03570.1) = any of LOC103484286, MELO3C021813.2
  Homologues of UEL-1 = any of LOC103484286, MELO3C021813.2
Leads on, in another pathway, to: GDP-L-fucose synthase

Participating genes (9): LOC103483360, LOC103484286, LOC103487319, LOC103488221, LOC103493184, LOC103493529, LOC103496951, LOC103503248, MELO3C021813.2

Pathway: GDP-D-rhamnose biosynthesis
Plant Reactome R-CML-1119428

Part of: Carbohydrate metabolism